A KEGG organism pathway
Organism: Paenibacillus tritici (Prokaryotes > Bacteria > Bacilli > Paenibacillus)
The steps and any description are KEGG's general ones. This genome's genes are matched to them by orthology.

## Reaction sequence 1 (genes listed for only part of it)
Step 1: trans,trans-Farnesyl diphosphate => Presqualene diphosphate. 2 trans,trans-Farnesyl diphosphate <=> Diphosphate + Presqualene diphosphate (R00702, EC 2.5.1.96). Catalysed by 4,4'-diapophytoene synthase: KDC22_30850.
Step 2: Presqualene diphosphate => 4,4'-Diapophytoene. Presqualene diphosphate <=> 4,4'-Diapophytoene + Diphosphate (R09793, EC 2.5.1.96). Catalysed by 4,4'-diapophytoene synthase: KDC22_30850.
Step 3: 4,4'-Diapophytoene => 4,4'-Diaponeurosporene. 4,4'-Diapophytoene + 3 FAD <=> 4,4'-Diaponeurosporene + 3 FADH2 (R07653, EC 1.3.8.2). Catalysed by 4,4'-diapophytoene desaturase: crtI (KDC22_30860).
Step 4: 4,4'-Diaponeurosporene => 4,4'-Diaponeurosporen-4-al. 4,4'-Diaponeurosporene + 2 Reduced acceptor + 2 Oxygen <=> 4,4'-Diaponeurosporen-4-al + 2 Acceptor + 3 H2O (R09727, EC 1.14.99.44). Catalysed by diapolycopene oxygenase: crtI (KDC22_30830).
Step 5: 4,4'-Diaponeurosporen-4-al => 4,4'-Diaponeurosporenic acid. 4,4'-Diaponeurosporen-4-al + Reduced acceptor + Oxygen <=> 4,4'-Diaponeurosporenic acid + Acceptor + H2O (R09728, EC 1.2.99.-). Catalysed by diapolycopene oxygenase: crtI.
Step 6: 4,4'-Diaponeurosporenic acid => Glucosyl-4,4'-diaponeurosporenoate. Reaction R07655. No gene is listed for this step.
Step 7: Glucosyl-4,4'-diaponeurosporenoate => Staphyloxanthin. Reaction R07656. No gene is listed for this step.

## Further reactions
  15-cis-Phytoene => all-trans-Phytofluene. 15-cis-Phytoene + Acceptor <=> all-trans-Phytofluene + Reduced acceptor (R09692, EC 1.3.99.28, 1.3.99.29, 1.3.99.31). Catalysed by phytoene desaturase: crtI (KDC22_30855).
  all-trans-Phytofluene => all-trans-zeta-Carotene. all-trans-Phytofluene + Acceptor <=> all-trans-zeta-Carotene + Reduced acceptor (R04787, EC 1.3.99.28, 1.3.99.29, 1.3.99.31). Catalysed by phytoene desaturase: crtI.
  all-trans-zeta-Carotene => all-trans-Neurosporene. all-trans-zeta-Carotene + Reduced acceptor + Oxygen <=> all-trans-Neurosporene + 2 H2O + Acceptor (R04798, EC 1.3.99.26, 1.3.99.28, 1.3.99.31). Catalysed by phytoene desaturase: crtI.
  all-trans-Neurosporene => Lycopene. all-trans-Neurosporene + Reduced acceptor + Oxygen <=> Lycopene + Acceptor + 2 H2O (R04800, EC 1.3.99.26, 1.3.99.31). Catalysed by phytoene desaturase: crtI.
  4,4'-Diaponeurosporene => 4,4'-Diaponeurosporenic acid. 4,4'-Diaponeurosporene + 3 Reduced acceptor + 3 Oxygen <=> 4,4'-Diaponeurosporenic acid + 3 Acceptor + 4 H2O (R07654). Catalysed by diapolycopene oxygenase: crtI.
  4,4'-Diaponeurosporene => 4,4'-Diapolycopene. 4,4'-Diaponeurosporene + FAD <=> 4,4'-Diapolycopene + FADH2 (R09746, EC 1.3.8.2). Catalysed by 4,4'-diapophytoene desaturase: crtI.
  4,4'-Diapolycopene => 4,4'-Diapolycopenedial. 4,4'-Diapolycopene + 4 Reduced acceptor + 4 Oxygen <=> 4,4'-Diapolycopenedial + 4 Acceptor + 6 H2O (R09671, EC 1.14.99.44). Catalysed by diapolycopene oxygenase: crtI.

The pathway described above: Carotenoid biosynthesis - Paenibacillus tritici
KEGG pathway ptri00906
Class: Metabolism > Metabolism of terpenoids and polyketides
